Biosynthesis of vancomycin group antibiotics - Streptomyces graminofaciens
KEGG pathway sgrf01055
Organism: Streptomyces graminofaciens (Prokaryotes > Bacteria > Actinomycetota > Streptomyces)
Derived from the reference map by orthology, which does not show that the pathway is active here.
Class: Metabolism > Metabolism of terpenoids and polyketides

## Reactions
  dTDP-glucose => dTDP-4-oxo-6-deoxy-D-glucose. dTDP-glucose <=> dTDP-4-oxo-6-deoxy-D-glucose + H2O (R06513, EC 4.2.1.46). Catalysed by dTDP-glucose 4,6-dehydratase: SGFS_016260, SGFS_082650.
  dTDP-4-oxo-6-deoxy-D-glucose => dTDP-3,4-dioxo-2,6-dideoxy-D-glucose. dTDP-4-oxo-6-deoxy-D-glucose <=> dTDP-3,4-dioxo-2,6-dideoxy-D-glucose + H2O (R05518, EC 4.2.1.159). Catalysed by dTDP-4-dehydro-6-deoxy-alpha-D-glucopyranose 2,3-dehydratase: SGFS_016250.
  dTDP-3,4-dioxo-2,6-dideoxy-D-glucose => dTDP-3-amino-2,3,6-trideoxy-4-keto-D-glucose. dTDP-3,4-dioxo-2,6-dideoxy-D-glucose + L-Glutamate <=> dTDP-3-amino-2,3,6-trideoxy-4-keto-D-glucose + 2-Oxoglutarate (R06631, EC 2.6.1.-). Catalysed by dTDP-3-amino-2,3,6-trideoxy-4-keto-D-glucose/dTDP-3-amino-3,4,6-trideoxy-alpha-D-glucose/dTDP-2,6-dideoxy-D-kanosamine transaminase: SGFS_016280.
  3,5-Dihydroxyphenylglyoxylate => 3,5-Dihydroxy-phenylglycine. 3,5-Dihydroxy-phenylglycine + 2-Oxoglutarate <=> 3,5-Dihydroxyphenylglyoxylate + L-Glutamate (R06634, EC 2.6.1.103). Catalysed by (S)-3,5-dihydroxyphenylglycine transaminase: SGFS_079830.
  L-Tyrosine + 4-Hydroxyphenylglyoxylate => 3-(4-Hydroxyphenyl)pyruvate + L-4-Hydroxyphenylglycine. 4-Hydroxyphenylglyoxylate + L-Tyrosine <=> L-4-Hydroxyphenylglycine + 3-(4-Hydroxyphenyl)pyruvate (R06626, EC 2.6.1.103). Catalysed by (S)-3,5-dihydroxyphenylglycine transaminase: SGFS_079830.
  (S)-4-Hydroxymandelate => 4-Hydroxyphenylglyoxylate. (S)-4-Hydroxymandelate + Oxygen <=> 4-Hydroxyphenylglyoxylate + Hydrogen peroxide (R06633, EC 1.1.3.46). Catalysed by 4-hydroxymandelate oxidase: SGFS_011630.

## Other genes on the map
  SGFS_011860: FAD binding domain protein [K16431; EC 1.14.19.-]
  SGFS_055550: Glycosyl transferase [K16444; EC 2.4.1.310]
